Organism: Brevibacterium luteolum. Proteins placed by automatic annotation (unreviewed entries).

Sub-pathway: L-threonine from L-aspartate
Step 1 of 5: aspartate kinase (EC 2.7.2.4). Genes: CJ198_04430 (A0A2N6PIT9)
  L-aspartate + ATP = 4-phospho-L-aspartate + ADP [RHEA:23776]
Step 2 of 5: aspartate-semialdehyde dehydrogenase (EC 1.2.1.11). Genes: asd (CJ198_04435, A0A2N6PIS0)
  L-aspartate 4-semialdehyde + phosphate + NADP(+) = 4-phospho-L-aspartate + NADPH + H(+) [RHEA:24284]
Step 3 of 5: homoserine dehydrogenase (EC 1.1.1.3). Genes: CJ198_00245 (A0A2N6PJZ8)
  L-homoserine + NAD(+) = L-aspartate 4-semialdehyde + NADH + H(+) [RHEA:15757]
  L-homoserine + NADP(+) = L-aspartate 4-semialdehyde + NADPH + H(+) [RHEA:15761]
Step 4 of 5: homoserine kinase (EC 2.7.1.39). Genes: thrB (CJ198_00255, A0A2N6PK22)
  L-homoserine + ATP = O-phospho-L-homoserine + ADP + H(+) [RHEA:13985]
Step 5 of 5: threonine synthase (EC 4.2.3.1). Genes: CJ198_00250 (A0A2N6PK21)
  O-phospho-L-homoserine + H2O = L-threonine + phosphate [RHEA:10840]

Pathway: L-threonine biosynthesis (amino-acid biosynthesis) in Brevibacterium luteolum.
